Glycine biosynthesis in Sulfitobacter alexandrii

Class: Amino-acid biosynthesis. Proteins placed by automatic annotation (unreviewed entries).

Sub-pathway: glycine from L-serine
Step 1 of 1: glycine hydroxymethyltransferase (EC 2.1.2.1). Genes: glyA (BOO69_04200, A0A1J0WEG8)
  (6R)-5,10-methylene-5,6,7,8-tetrahydrofolate + glycine + H2O = (6S)-5,6,7,8-tetrahydrofolate + L-serine [RHEA:15481]
